Pathway: Propanoate metabolism - Plantactinospora sp. BB1
KEGG pathway plat00640
Organism: Plantactinospora sp. BB1 (Prokaryotes > Bacteria > Actinomycetota > Plantactinospora)
The steps and any description are KEGG's general ones. This genome's genes are matched to them by orthology.
Class: Metabolism > Carbohydrate metabolism

Reactions
- Propanoyl-CoA <=> Propenoyl-CoA. Propanoyl-CoA + Oxygen <=> Propenoyl-CoA + Hydrogen peroxide (R12356, EC 1.3.3.6). Catalysed by acyl-CoA oxidase: C6W10_21825.
- Propenoyl-CoA <=> 3-Hydroxypropionyl-CoA. 3-Hydroxypropionyl-CoA <=> Propenoyl-CoA + H2O (R03045, EC 4.2.1.17). Catalysed by enoyl-CoA hydratase: C6W10_13080.
- 3-Oxopropanoate => Acetyl-CoA. 3-Oxopropanoate + CoA + NAD+ <=> Acetyl-CoA + CO2 + NADH + H+ (R00705, EC 1.2.1.18, 1.2.1.27). Catalysed by malonate-semialdehyde dehydrogenase (acetylating) / methylmalonate-semialdehyde dehydrogenase: mmsA (C6W10_18925).
- 3-Oxopropanoate => Acetyl-CoA. 3-Oxopropanoate + CoA + NADP+ <=> Acetyl-CoA + CO2 + NADPH + H+ (R00706, EC 1.2.1.18). Catalysed by malonate-semialdehyde dehydrogenase (acetylating) / methylmalonate-semialdehyde dehydrogenase: mmsA.
- Propanoyl-CoA => (S)-Methylmalonyl-CoA. ATP + Propanoyl-CoA + HCO3- <=> ADP + Orthophosphate + (S)-Methylmalonyl-CoA (R01859, EC 6.4.1.3). Catalysed by acetyl-CoA/propionyl-CoA/long-chain acyl-CoA carboxylase, biotin carboxylase, biotin carboxyl carrier protein: C6W10_09800; propionyl-CoA/long-chain acyl-CoA carboxylase carboxyl transferase subunit: C6W10_09880.
- (S)-Methylmalonyl-CoA <=> (R)-Methylmalonyl-CoA. (R)-Methylmalonyl-CoA <=> (S)-Methylmalonyl-CoA (R02765, EC 5.1.99.1). Catalysed by methylmalonyl-CoA/ethylmalonyl-CoA epimerase: mce (C6W10_22780).
- (R)-Methylmalonyl-CoA <=> Succinyl-CoA (R00833, EC 5.4.99.2). Catalysed by methylmalonyl-CoA mutase, N-terminal domain: C6W10_09730.
- (Z)-But-2-ene-1,2,3-tricarboxylate <=> (2S,3R)-3-Hydroxybutane-1,2,3-tricarboxylate. (2S,3R)-3-Hydroxybutane-1,2,3-tricarboxylate <=> (Z)-But-2-ene-1,2,3-tricarboxylate + H2O (R04425, EC 4.2.1.99). Catalysed by aconitate hydratase A / 2-methylisocitrate dehydratase: acnA (C6W10_33405).
- (2S,3R)-3-Hydroxybutane-1,2,3-tricarboxylate <=> Succinate. (2S,3R)-3-Hydroxybutane-1,2,3-tricarboxylate <=> Pyruvate + Succinate (R00409, EC 4.1.3.30). Catalysed by isocitrate/methylisocitrate lyase: C6W10_17195.
- Propanoyl-CoA <=> Propionyladenylate. Propionyladenylate + CoA <=> AMP + Propanoyl-CoA (R00926, EC 6.2.1.1). Catalysed by acetyl-CoA synthetase: acs (C6W10_28765).
- Propionyladenylate <=> Propanoate. ATP + Propanoate <=> Diphosphate + Propionyladenylate (R01354, EC 6.2.1.1). Catalysed by acetyl-CoA synthetase: acs.
- Propanoate <=> Propanoyl-CoA. ATP + Propanoate + CoA <=> ADP + Orthophosphate + Propanoyl-CoA (R00920, EC 6.2.1.13). Catalysed by acetate---CoA ligase (ADP-forming): C6W10_16400.
- Propanoyl phosphate <=> Propanoyl-CoA. Propanoyl-CoA + Orthophosphate <=> Propanoyl phosphate + CoA (R00921, EC 2.3.1.8). Catalysed by phosphate acetyltransferase: C6W10_21915.
- Thiamin diphosphate + 2-Oxobutanoate => 2-(alpha-Hydroxypropyl)thiamine diphosphate. 2-Oxobutanoate + Thiamin diphosphate <=> 2-(alpha-Hydroxypropyl)thiamine diphosphate + CO2 (R10996, EC 1.2.4.4). Catalysed by 2-oxoisovalerate dehydrogenase E1 component subunit alpha: pdhA (C6W10_30755); 2-oxoisovalerate dehydrogenase E1 component subunit beta: C6W10_30750; 2-oxoisovalerate dehydrogenase E1 component: C6W10_27380.
- 2-(alpha-Hydroxypropyl)thiamine diphosphate + Enzyme N6-(lipoyl)lysine <=> Enzyme N6-(S-propyldihydrolipoyl)lysine + Thiamin diphosphate (R10997, EC 1.2.4.4). Catalysed by 2-oxoisovalerate dehydrogenase E1 component subunit alpha: pdhA; 2-oxoisovalerate dehydrogenase E1 component subunit beta: C6W10_30750; 2-oxoisovalerate dehydrogenase E1 component: C6W10_27380.
- Enzyme N6-(S-propyldihydrolipoyl)lysine => Enzyme N6-(dihydrolipoyl)lysine + Propanoyl-CoA. Propanoyl-CoA + Enzyme N6-(dihydrolipoyl)lysine <=> CoA + Enzyme N6-(S-propyldihydrolipoyl)lysine (R10998, EC 2.3.1.168). Catalysed by 2-oxoisovalerate dehydrogenase E2 component (dihydrolipoyl transacylase): C6W10_30745.
- Enzyme N6-(dihydrolipoyl)lysine => Enzyme N6-(lipoyl)lysine. Enzyme N6-(dihydrolipoyl)lysine + NAD+ <=> Enzyme N6-(lipoyl)lysine + NADH + H+ (R07618, EC 1.8.1.4). Catalysed by dihydrolipoyl dehydrogenase: lpdA (C6W10_26985).
- Propanoate <=> Propanoyl phosphate. ATP + Propanoate <=> ADP + Propanoyl phosphate (R01353, EC 2.7.2.1). Catalysed by acetate kinase: C6W10_01500, C6W10_21910.
- beta-Alanine <=> 3-Oxopropanoate. beta-Alanine + 2-Oxoglutarate <=> 3-Oxopropanoate + L-Glutamate (R00908, EC 2.6.1.19). Catalysed by 4-aminobutyrate aminotransferase: C6W10_33115.
- Acetyl-CoA => Malonyl-CoA. ATP + Acetyl-CoA + HCO3- <=> ADP + Orthophosphate + Malonyl-CoA (R00742, EC 6.4.1.2). Catalysed by acetyl-CoA carboxylase, biotin carboxylase subunit: C6W10_03325, C6W10_06000, C6W10_34505; acetyl-CoA carboxylase biotin carboxyl carrier protein: accB (C6W10_03330), C6W10_06005, C6W10_10690; acetyl-CoA/propionyl-CoA/long-chain acyl-CoA carboxylase, biotin carboxylase, biotin carboxyl carrier protein: C6W10_09800.
- (S)-Methylmalonate semialdehyde => Propanoyl-CoA. (S)-Methylmalonate semialdehyde + CoA + NAD+ <=> Propanoyl-CoA + CO2 + NADH + H+ (R00935, EC 1.2.1.27). Catalysed by malonate-semialdehyde dehydrogenase (acetylating) / methylmalonate-semialdehyde dehydrogenase: mmsA.
- Succinate <=> Succinyl-CoA. ATP + Succinate + CoA <=> ADP + Orthophosphate + Succinyl-CoA (R00405, EC 6.2.1.5). Catalysed by succinyl-CoA synthetase alpha subunit: C6W10_05575, C6W10_23975; succinyl-CoA synthetase beta subunit: C6W10_05570, C6W10_23980.
